Pathway: Carbon fixation pathways in prokaryotes - Aegicerorhabdus qinzhovensis
KEGG pathway aqn00720
Organism: Aegicerorhabdus qinzhovensis (Prokaryotes > Bacteria > other Gammaproteobacteria > Aegicerorhabdus)
Genes are placed on KEGG's reference pathway by orthology. The organism may not use every step.
Only part of this genome's gene assignments is listed here.
Class: Metabolism > Energy metabolism

Reactions
- Acetyl-CoA => Malonyl-CoA. ATP + Acetyl-CoA + HCO3- <=> ADP + Orthophosphate + Malonyl-CoA (R00742, EC 6.4.1.2). Catalysed by acetyl-CoA carboxylase, biotin carboxylase subunit: accC (WDB71_13570).
- Succinate => Succinyl-CoA. ATP + Succinate + CoA <=> ADP + Orthophosphate + Succinyl-CoA (R00405, EC 6.2.1.5). Catalysed by succinyl-CoA synthetase alpha subunit: sucD (WDB71_07330); succinyl-CoA synthetase beta subunit: sucC (WDB71_07325).
- Isocitrate => cis-Aconitate. Isocitrate <=> cis-Aconitate + H2O (R01900, EC 4.2.1.3). Catalysed by aconitate hydratase 2 / 2-methylisocitrate dehydratase: acnB (WDB71_01865).
- cis-Aconitate => Citrate. Citrate <=> cis-Aconitate + H2O (R01325, EC 4.2.1.3). Catalysed by aconitate hydratase 2 / 2-methylisocitrate dehydratase: acnB.
- Acetate => Acetyl-CoA. ATP + Acetate + CoA <=> AMP + Diphosphate + Acetyl-CoA (R00235, EC 6.2.1.1). Catalysed by acetyl-CoA synthetase: acs (WDB71_08035).
